Organism: Pseudobacter ginsenosidimutans Gsoil 221, genome GCF_007970185.1 (Bacteroidota); 7 of 8 orthologous groups of one pathway present.

- UbiE, Ubiquinone/menaquinone biosynthesis C-methylase UbiE/MenG (COG2226): FSB84_RS01950 (WP_130543249.1, 232 aa), FSB84_RS07060 (WP_130542228.1, 232 aa), FSB84_RS10465 (WP_130541609.1, 285 aa), FSB84_RS11110 (WP_130541490.1, 250 aa), FSB84_RS11805 (WP_158643866.1, 174 aa), FSB84_RS20200 (WP_130539691.1, 210 aa), FSB84_RS21300 (WP_130539897.1, 250 aa), FSB84_RS26475 (WP_130540847.1, 278 aa), FSB84_RS31185 (WP_225979834.1, 147 aa)
- CypX, Cytochrome P450 (COG2124; EC 1.14.14.46): FSB84_RS15760 (WP_130538896.1, 398 aa)
  a C2-C8-saturated long-chain fatty acyl-[ACP] + 2 reduced [flavodoxin] + 3 O2 = 6-carboxyhexanoyl-[ACP] + a fatty aldehyde + 2 oxidized [flavodoxin] + 3 H2O + 3 H(+)
- BioF, 7-keto-8-aminopelargonate synthetase (COG0156; EC 2.3.1.47): FSB84_RS05170 (WP_130542575.1, 395 aa), FSB84_RS16805 (WP_225979799.1, 321 aa), FSB84_RS25480 (WP_130540660.1, 363 aa), FSB84_RS28910 (WP_130543937.1, 420 aa)
  6-carboxyhexanoyl-[ACP] + L-alanine + H(+) = (8S)-8-amino-7-oxononanoate + holo-[ACP] + CO2
- BioA, Adenosylmethionine-8-amino-7-oxononanoate aminotransferase (COG0161; EC 2.6.1.62): FSB84_RS13920 (WP_130544349.1, 423 aa)
  (8S)-8-amino-7-oxononanoate + S-adenosyl-L-methionine = S-adenosyl-4-methylsulfanyl-2-oxobutanoate + (7R,8S)-7,8-diammoniononanoate
- BioD, Dethiobiotin synthetase (COG0132; EC 6.3.3.3): FSB84_RS19455 (WP_130539555.1, 208 aa)
  (7R,8S)-7,8-diammoniononanoate + CO2 + ATP = (4R,5S)-dethiobiotin + ADP + phosphate + 3 H(+)
- BioB, Biotin synthase (COG0502; EC 2.8.1.6): FSB84_RS14140 (WP_127130025.1, 325 aa)
  (4R,5S)-dethiobiotin + (sulfur carrier)-SH + 2 reduced [2Fe-2S]-[ferredoxin] + 2 S-adenosyl-L-methionine = (sulfur carrier)-H + biotin + 2 5'-deoxyadenosine + 2 L-methionine + 2 oxidized [2Fe-2S]-[ferredoxin]
- BirA2, Biotin-protein ligase (COG0340; EC 6.3.4.15): FSB84_RS08940 (WP_147122111.1, 169 aa), FSB84_RS08945 (WP_147122113.1, 90 aa)
  biotin + L-lysyl-[protein] + ATP = N(6)-biotinyl-L-lysyl-[protein] + AMP + diphosphate + H(+)
Not found in this genome: BioW (COG1424)

Pathway or system: Biotin biosynthesis.
